# Cell cycle organisation > organellar DNA replication > type-Ia DNA topoisomerase

Organism: Citrus clementina
Source: MapMan bin assignment (PLAZA 5.0)

Genes assigned to this bin (1):
- LOC18056008 (DNA topoisomerase 1)

Identifier: 13.5.4
Parent bin: Cell cycle organisation > organellar DNA replication
